XMP biosynthesis via salvage pathway in Fictibacillus phosphorivorans

Class: Purine metabolism. Proteins placed by automatic annotation (unreviewed entries).

Sub-pathway: XMP from xanthine
Step 1 of 1: xanthine phosphoribosyltransferase (EC 2.4.2.22). Genes: xpt (ABE65_009960, A0A161IIZ1), xpt (AWM68_07110, A0A165NHZ3)
  XMP + diphosphate = xanthine + 5-phospho-alpha-D-ribose 1-diphosphate [RHEA:10800]
